A KEGG organism pathway
Organism: Halobacterium noricense (Prokaryotes > Archaea > Methanobacteriota > Halobacterium)
Derived from the reference map by orthology, which does not show that the pathway is active here.

Reactions:
- Chloroacetic acid => Glycolate. Chloroacetic acid + H2O <=> Glycolate + Hydrochloric acid (R05287, EC 3.8.1.2). Catalysed by 2-haloacid dehalogenase: LT974_05465.
- 4-Chlorocatechol => 5-Chloro-2-hydroxymuconic semialdehyde. 4-Chlorocatechol + Oxygen <=> 5-Chloro-2-hydroxymuconic semialdehyde (R05406, EC 1.13.11.2). Catalysed by catechol 2,3-dioxygenase: LT974_01970.

This pathway is Chlorocyclohexane and chlorobenzene degradation - Halobacterium noricense.
KEGG pathway hno00361
Class: Metabolism > Xenobiotics biodegradation and metabolism
